A KEGG organism pathway
Organism: Streptococcus iniae ISNO (Prokaryotes > Bacteria > Bacilli > Streptococcus)
Projected from a reference pathway through KEGG orthologs, so not all of it need apply to this organism.

Reactions
2-Oxo-3-hydroxy-4-phosphobutanoate <=> O-Phospho-4-hydroxy-L-threonine. O-Phospho-4-hydroxy-L-threonine + 2-Oxoglutarate <=> 2-Oxo-3-hydroxy-4-phosphobutanoate + L-Glutamate (R05085, EC 2.6.1.52). Catalysed by phosphoserine aminotransferase: DW64_07130.
O-Phospho-4-hydroxy-L-threonine => 4-Hydroxy-L-threonine. O-Phospho-4-hydroxy-L-threonine + H2O <=> 4-Hydroxy-L-threonine + Orthophosphate (R05086, EC 4.2.3.1). Catalysed by threonine synthase: DW64_00365.
Pyridoxal => Pyridoxal phosphate. ATP + Pyridoxal <=> ADP + Pyridoxal phosphate (R00174, EC 2.7.1.35). Catalysed by pyridoxine kinase: DW64_01895.
Pyridoxine => Pyridoxine phosphate. ATP + Pyridoxine <=> ADP + Pyridoxine phosphate (R01909, EC 2.7.1.35). Catalysed by pyridoxine kinase: DW64_01895.
Pyridoxamine => Pyridoxamine phosphate. ATP + Pyridoxamine <=> ADP + Pyridoxamine phosphate (R02493, EC 2.7.1.35). Catalysed by pyridoxine kinase: DW64_01895.

Other genes on the map
DW64_00595: ABC transporter ATP-binding protein

Name of this pathway: Vitamin B6 metabolism - Streptococcus iniae ISNO
KEGG pathway sio00750
Class: Metabolism > Metabolism of cofactors and vitamins
